# Mycolic acid biosynthesis - Pseudomonas fuscovaginae
KEGG pathway pfuv00074
Organism: Pseudomonas fuscovaginae (Prokaryotes > Bacteria > other Gammaproteobacteria > Pseudomonas)
Genes are placed on KEGG's reference pathway by orthology. The organism may not use every step.
Only part of this genome's gene assignments is listed here.
Class: Metabolism > Lipid metabolism

Reactions:
Malonyl-CoA + Acyl-carrier protein => Malonyl-[acyl-carrier protein]. Malonyl-CoA + Acyl-carrier protein <=> CoA + Malonyl-[acyl-carrier protein] (R01626, EC 2.3.1.39). Catalysed by [acyl-carrier-protein] S-malonyltransferase: fabD (NLK61_05200).
